Pathway: Pyrimidine metabolism - Cylindrospermum stagnale
KEGG pathway csg00240
Organism: Cylindrospermum stagnale (Prokaryotes > Bacteria > Cyanobacteriota > Cylindrospermum)
Projected from a reference pathway through KEGG orthologs, so not all of it need apply to this organism.
Class: Metabolism > Nucleotide metabolism

[Pyrimidine ribonucleotide biosynthesis, UMP => UDP/UTP,CDP/CTP (module M00052, complete in this genome)]
1. UMP <=> UDP. ATP + UMP <=> ADP + UDP (R00158, EC 2.7.4.22). Catalysed by uridylate kinase: Cylst_5606.
2. UDP <=> UTP. ATP + UDP <=> ADP + UTP (R00156, EC 2.7.4.6). Catalysed by nucleoside-diphosphate kinase: Cylst_3836.
3. UTP => CTP. ATP + UTP + Ammonia <=> ADP + Orthophosphate + CTP (R00571, EC 6.3.4.2). Catalysed by CTP synthase: Cylst_2761. Alternatively: ATP + UTP + L-Glutamine + H2O <=> ADP + Orthophosphate + CTP + L-Glutamate (R00573, EC 6.3.4.2). Catalysed by CTP synthase: Cylst_2761.
4. CTP <=> CDP. ATP + CDP <=> ADP + CTP (R00570, EC 2.7.4.6). Catalysed by nucleoside-diphosphate kinase: Cylst_3836.

[Pyrimidine deoxyribonucleotide biosynthesis, UDP => dTTP (module M00938, partly present)]
1. UDP => dUDP. Reaction R02018. No gene is listed for this step.
2. dUDP <=> dUTP. ATP + dUDP <=> ADP + dUTP (R02331, EC 2.7.4.6). Catalysed by nucleoside-diphosphate kinase: Cylst_3836.
3. dUTP => dUMP. Reaction R02100. No gene is listed for this step.
4. dUMP => dTMP. dUMP + 5,10-Methylenetetrahydrofolate <=> Dihydrofolate + dTMP (R02101, EC 2.1.1.45). Catalysed by thymidylate synthase: Cylst_0081.
5. dTMP => dTDP. ATP + dTMP <=> ADP + dTDP (R02094, EC 2.7.4.9). Catalysed by dTMP kinase: Cylst_2470.
6. dTDP <=> dTTP. ATP + dTDP <=> ADP + dTTP (R02093, EC 2.7.4.6). Catalysed by nucleoside-diphosphate kinase: Cylst_3836.

[Further reactions]
* L-Glutamine => Carbamoyl phosphate. 2 ATP + L-Glutamine + HCO3- + H2O <=> 2 ADP + Orthophosphate + L-Glutamate + Carbamoyl phosphate (R00575, EC 6.3.5.5). Catalysed by carbamoyl-phosphate synthase large subunit: Cylst_5096; carbamoyl-phosphate synthase small subunit: Cylst_0507.
* Carbamoyl phosphate => N-Carbamoyl-L-aspartate. Carbamoyl phosphate + L-Aspartate <=> Orthophosphate + N-Carbamoyl-L-aspartate (R01397, EC 2.1.3.2). Catalysed by aspartate carbamoyltransferase catalytic subunit: Cylst_2330.
* N-Carbamoyl-L-aspartate <=> (S)-Dihydroorotate. (S)-Dihydroorotate + H2O <=> N-Carbamoyl-L-aspartate (R01993, EC 3.5.2.3). Catalysed by dihydroorotase: Cylst_1436, Cylst_1717.
* Orotate + 5-Phospho-alpha-D-ribose 1-diphosphate <=> Orotidine 5'-phosphate. Orotidine 5'-phosphate + Diphosphate <=> Orotate + 5-Phospho-alpha-D-ribose 1-diphosphate (R01870, EC 2.4.2.10). Catalysed by orotate phosphoribosyltransferase: Cylst_2792; uridine monophosphate synthetase: Cylst_1444.
* Orotidine 5'-phosphate => UMP. Orotidine 5'-phosphate <=> UMP + CO2 (R00965, EC 4.1.1.23). Catalysed by orotidine-5'-phosphate decarboxylase: Cylst_1167; uridine monophosphate synthetase: Cylst_1444.
* 3-Oxopropanoate => 3-Hydroxypropanoate. 3-Hydroxypropanoate + NADP+ <=> 3-Oxopropanoate + NADPH + H+ (R09289, EC 1.1.1.-). Catalysed by 3-hydroxy acid dehydrogenase / malonic semialdehyde reductase: Cylst_4065.
* Uracil => UMP. UMP + Diphosphate <=> Uracil + 5-Phospho-alpha-D-ribose 1-diphosphate (R00966, EC 2.4.2.9). Catalysed by uracil phosphoribosyltransferase: Cylst_2390, Cylst_2877; pyrimidine operon attenuation protein / uracil phosphoribosyltransferase: Cylst_0856.
* UMP => Uridine. UMP + H2O <=> Uridine + Orthophosphate (R00963, EC 3.1.3.5). Catalysed by 5'/3'-nucleotidase: Cylst_0160, Cylst_2080.
* dUMP => dUDP. ATP + dUMP <=> ADP + dUDP (R02098, EC 2.7.4.9). Catalysed by dTMP kinase: Cylst_2470.
* dUMP => Deoxyuridine. dUMP + H2O <=> Deoxyuridine + Orthophosphate (R02102, EC 3.1.3.5). Catalysed by 5'/3'-nucleotidase: Cylst_0160, Cylst_2080.
* dTMP => Thymidine. dTMP + H2O <=> Thymidine + Orthophosphate (R01569, EC 3.1.3.5). Catalysed by 5'/3'-nucleotidase: Cylst_0160, Cylst_2080.
* dTTP => dTMP. dTTP + H2O <=> dTMP + Diphosphate (R11323, EC 3.6.1.-). Catalysed by nucleoside triphosphate pyrophosphatase: Cylst_5675.
* UTP => UMP. UTP + H2O <=> UMP + Diphosphate (R00662, EC 3.6.1.-). Catalysed by nucleoside triphosphate pyrophosphatase: Cylst_5675.
* CTP => CMP. CTP + H2O <=> CMP + Diphosphate (R00515, EC 3.6.1.-). Catalysed by nucleoside triphosphate pyrophosphatase: Cylst_5675.
* Cytosine => Uracil. Cytosine + H2O <=> Uracil + Ammonia (R00974, EC 3.5.4.1). Catalysed by cytosine/creatinine deaminase: Cylst_4796.
* CMP => Cytidine. CMP + H2O <=> Cytidine + Orthophosphate (R00511, EC 3.1.3.5). Catalysed by 5'/3'-nucleotidase: Cylst_0160, Cylst_2080.
* CMP <=> CDP. ATP + CMP <=> ADP + CDP (R00512, EC 2.7.4.25). Catalysed by pantoate ligase / CMP/dCMP kinase: Cylst_3988.
* dCDP <=> dCTP. ATP + dCDP <=> ADP + dCTP (R02326, EC 2.7.4.6). Catalysed by nucleoside-diphosphate kinase: Cylst_3836.
* dCMP => Deoxycytidine. dCMP + H2O <=> Deoxycytidine + Orthophosphate (R01664, EC 3.1.3.5). Catalysed by 5'/3'-nucleotidase: Cylst_0160, Cylst_2080.
* dCMP <=> dCDP. ATP + dCMP <=> ADP + dCDP (R01665, EC 2.7.4.25). Catalysed by pantoate ligase / CMP/dCMP kinase: Cylst_3988.
* 2'-Deoxy-5-hydroxymethylcytidine-5'-diphosphate => 2'-Deoxy-5-hydroxymethylcytidine-5'-triphosphate. 2'-Deoxy-5-hydroxymethylcytidine-5'-diphosphate + ATP <=> 2'-Deoxy-5-hydroxymethylcytidine-5'-triphosphate + ADP (R00139, EC 2.7.4.6). Catalysed by nucleoside-diphosphate kinase: Cylst_3836.
* dCTP => dUTP. dCTP + H2O <=> dUTP + Ammonia (R02325, EC 3.5.4.13). Catalysed by dCTP deaminase: Cylst_0071.
* P1,P4-Bis(5'-uridyl) tetraphosphate => UTP. P1,P4-Bis(5'-uridyl) tetraphosphate + H2O <=> UTP + UMP (R00969, EC 3.6.1.17). Catalysed by bis(5'-nucleosidyl)-tetraphosphatase: Cylst_2891.
* 5-Methylcytosine => Thymine. 5-Methylcytosine + H2O <=> Thymine + Ammonia (R01411, EC 3.5.4.1). Catalysed by cytosine/creatinine deaminase: Cylst_4796.
* 3'-UMP => Uridine. 3'-UMP + H2O <=> Uridine + Orthophosphate (R01877, EC 3.1.3.6). Catalysed by 5'/3'-nucleotidase: Cylst_0160, Cylst_2080.
* 3'-CMP => Cytidine. 3'-CMP + H2O <=> Cytidine + Orthophosphate (R02370, EC 3.1.3.6). Catalysed by 5'/3'-nucleotidase: Cylst_0160, Cylst_2080.

[Other genes on the map]
* Cylst_0177: dihydroorotate oxidase

[Modules complete in this genome]
* Pyrimidine ribonucleotide biosynthesis, UMP => UDP/UTP,CDP/CTP (M00052)
